One subsystem of Path2Models BMID000000140253, a genome-scale metabolic model of Rahnella sp. (strain Y9602): 2 reactions and 3 genes.
The model assigns no subsystems; reactions are grouped by the KEGG pathway of their KEGG reaction, so a group may be only a fragment of its pathway. Arrows are two-way because the pipeline did not curate directions.

reaction | equation | compartment | EC | gene rule | PMID
acetaldehyde:NAD+ oxidoreductase (CoA-acetylating) | H(+) + NADH(2-) + acetyl-CoA(4-) <-> CoA + acetaldehyde + NAD(+) | intracellular | 1.2.1.10 | Rahaq_2642 | -
2-Hydroxy-5-methyl-cis,cis-muconate 2-Oxo-5-methyl-cis-muconate isomerase | 2-Hydroxy-5-methyl-cis,cis-muconate <-> 5-methyl-2-oxo-3-hexene-1,6-dioate | intracellular | 5.3.2.- | Rahaq_0113 or Rahaq_0154 | -

Genes: Rahaq_2642, Rahaq_0113, Rahaq_0154

Subsystem: Xylene degradation